# Fructose and mannose metabolism - Williamsoniiplasma somnilux
KEGG pathway esx00051
Organism: Williamsoniiplasma somnilux (Prokaryotes > Bacteria > Mycoplasmatota > Williamsoniiplasma)
Projected from a reference pathway through KEGG orthologs, so not all of it need apply to this organism.
Class: Metabolism > Carbohydrate metabolism

## Reactions
D-Fructose 6-phosphate <=> D-Mannose 6-phosphate. D-Mannose 6-phosphate <=> D-Fructose 6-phosphate (R00772, EC 5.3.1.8). Catalysed by mannose-6-phosphate isomerase: manA (ESOMN_v1c02390).
D-Fructose => D-Fructose 6-phosphate. ATP + D-Fructose <=> ADP + D-Fructose 6-phosphate (R00760, EC 2.7.1.4). Catalysed by fructokinase: scrK (ESOMN_v1c02010).
D-Fructose 6-phosphate => D-Fructose 1,6-bisphosphate. ATP + D-Fructose 6-phosphate <=> ADP + D-Fructose 1,6-bisphosphate (R00756, EC 2.7.1.11). Catalysed by 6-phosphofructokinase 1: pfkA (ESOMN_v1c05570).
D-Fructose 1,6-bisphosphate <=> D-Glyceraldehyde 3-phosphate. D-Fructose 1,6-bisphosphate <=> Glycerone phosphate + D-Glyceraldehyde 3-phosphate (R01068, EC 4.1.2.13). Catalysed by fructose-bisphosphate aldolase, class II: fbaA (ESOMN_v1c00940).
D-Glyceraldehyde 3-phosphate <=> Glycerone phosphate (R01015, EC 5.3.1.1). Catalysed by triosephosphate isomerase (TIM): tpiA (ESOMN_v1c05750).
D-Fructose 1-phosphate <=> Glycerone phosphate + D-Glyceraldehyde (R02568, EC 4.1.2.13). Catalysed by fructose-bisphosphate aldolase, class II: fbaA.
D-Fructose 1-phosphate => D-Fructose 1,6-bisphosphate. ATP + D-Fructose 1-phosphate <=> ADP + D-Fructose 1,6-bisphosphate (R13203, EC 2.7.1.56). Catalysed by 1-phosphofructokinase: fruK (ESOMN_v1c00140), fruK (ESOMN_v1c01510).
D-Fructose => D-Fructose 1-phosphate. Protein N(pi)-phospho-L-histidine + D-Fructose <=> Protein histidine + D-Fructose 1-phosphate (R03232, EC 2.7.1.202). Catalysed by fructose PTS system EIIBC or EIIC component: fruA (ESOMN_v1c01520), fruB (ESOMN_v1c03220), fruA (ESOMN_v1c05180).
D-Allose 6-phosphate <=> D-Allulose 6-phosphate (R09030, EC 5.3.1.6). Catalysed by ribose 5-phosphate isomerase B: rpiB (ESOMN_v1c06750).
D-Mannitol 1-phosphate <=> D-Fructose 6-phosphate. D-Mannitol 1-phosphate + NAD+ <=> D-Fructose 6-phosphate + NADH + H+ (R00758, EC 1.1.1.17). Catalysed by mannitol-1-phosphate 5-dehydrogenase: mtlD (ESOMN_v1c03090).
Mannitol => D-Mannitol 1-phosphate. Protein N(pi)-phospho-L-histidine + Mannitol <=> Protein histidine + D-Mannitol 1-phosphate (R02704, EC 2.7.1.197). Catalysed by mannitol PTS system EIIA component: ESOMN_v1c03080; mannitol PTS system EIICBA or EIICB component: mtlA (ESOMN_v1c03060).
